Organism: Homo sapiens

Components:
1. TRIM3 (Tripartite motif-containing protein 3, UniProt O75382)
2. SKA2 (Spindle and kinetochore-associated protein 2, UniProt Q8WVK7)
3. KLHL5 (Kelch-like protein 5, UniProt Q96PQ7)
4. TRIM2 (Tripartite motif-containing protein 2, UniProt Q9C040)

hu.MAP: huMAP3_10203.1
Evidence: machine learning method evidence used in automatic assertion (ECO:0008004)

Complex: Predicted complex KLHL5-SKA2-TRIM2-TRIM3
Complex Portal accession: CPX-13092